Sulfur relay system - Eubacterium callanderi
KEGG pathway elm04122
Organism: Eubacterium callanderi (Prokaryotes > Bacteria > Clostridia > Eubacterium)
Derived from the reference map by orthology, which does not show that the pathway is active here.
Class: Genetic Information Processing > Folding, sorting and degradation

[Interactions and regulation (reference wiring, genes placed by orthology)]
  Key: -> activation, -| inhibition, => induced expression, =| repressed expression, --- binding, -+- dissociation, ..> indirect effect, -/- lost interaction, ... state change.
  ELI_0333 [moaD]/ELI_1753 [moaD] --- ELI_2671 [moeB]
  ELI_2626 [iscS]/ELI_3747 [iscS] -> ELI_2671 [moeB]
  ELI_2626 [iscS]/ELI_3747 [iscS] -> ELI_2625 [thiI]
  ELI_2625 [thiI] --- ELI_0851 [thiF]
  ELI_0850 [thiS] -> ELI_0851 [thiF]

[Genes]
  ELI_2626: aminotransferase class V [K04487; EC 2.8.1.7]
  ELI_3747: aminotransferase [K04487; EC 2.8.1.7]
  ELI_2203: tRNA (5-methylaminomethyl-2-thiouridylate)-methyltransferase [K00566; EC 2.8.1.13]
  ELI_3166: tRNA (5-methylaminomethyl-2-thiouridylate)-methyltransferase [K00566; EC 2.8.1.13]
  ELI_1430: molybdenum cofactor biosynthesis protein A [K03639; EC 4.1.99.22]
  ELI_0333: hypothetical protein [K03636]
  ELI_1753: hypothetical protein [K03636]
  ELI_2671: molybdopterin biosynthesis protein MoeB [K21029; EC 2.7.7.80]
  ELI_1431: molybdenum cofactor biosynthesis protein C [K03637; EC 4.6.1.17]
  ELI_2672: molybdopterin adenylyltransferase [K03831; EC 2.7.7.75]
  ELI_2625: thiamine biosynthesis/tRNA modification protein ThiI [K03151; EC 2.8.1.4]
  ELI_0850: hypothetical protein [K03154]
  ELI_0851: thiamine biosynthesis protein ThiF [K03148; EC 2.7.7.73]
